Organism: Bradyrhizobium lablabi. Proteins placed by automatic annotation (unreviewed entries).

Member: apolipoprotein N-acyltransferase (EC 2.3.1.269). Genes: lnt (CQ14_15780, A0A0R3M930), lnt (SAMN05444159_3738, A0A1M6TZ65)
  N-terminal S-1,2-diacyl-sn-glyceryl-L-cysteinyl-[lipoprotein] + a glycerophospholipid = N-acyl-S-1,2-diacyl-sn-glyceryl-L-cysteinyl-[lipoprotein] + a 2-acyl-sn-glycero-3-phospholipid + H(+) [RHEA:48228]

Pathway: lipoprotein biosynthesis (N-acyl transfer) (protein modification) in Bradyrhizobium lablabi.
